EMBL GEMs Chryseobacterium scophthalmum DSM 16779: Cysteine Metabolism
Organism: Chryseobacterium scophthalmum DSM 16779
10 reactions and 19 genes.
The model file names no subsystems; reactions are grouped by the subsystem or pathway that their identifiers have in BiGG, VMH, KEGG or MetaCyc, so a group may be only a fragment of its pathway.

1. Alanyl aminopeptidase (cys-gly) (AMPTASECG), EC 3.4.13.18
   Cys-Gly + H2O → L-Cysteine + Glycine  (cytosol)
   Genes: WP_074229162.1 or WP_074229862.1 or WP_074229942.1 or WP_074231877.1

2. Cysteine Desulfhydrase (CYSDS), EC 4.4.1.8
   L-Cysteine + H2O → Hydrogen sulfide + Ammonium + Pyruvate  (cytosol)
   Genes: WP_074229505.1 or WP_074229887.1 or WP_074230436.1 or WP_074231014.1

3. Cysteine synthase (CYSS), EC 2.5.1.65
   O-Acetyl-L-serine + Hydrogen sulfide → Acetate + L-Cysteine + H+  (cytosol)
   Genes: WP_074229034.1

4. Cysteine desulfurase (CYSDSF)
   L-Cysteine → L-Alanine + Sulfur  (cytosol)
   Genes: WP_074231877.1

5. Sulfate adenyltransferase (SADT2), EC 2.7.7.4
   ATP + GTP + H2O + Sulfate → Adenosine 5'-phosphosulfate + GDP + Phosphate + Diphosphate  (cytosol)
   Genes: WP_074232002.1 or (WP_074231671.1 and WP_074231672.1)

6. Adenylyl-sulfate kinase (ADSK), EC 2.7.1.25
   Adenosine 5'-phosphosulfate + ATP → ADP + H+ + 3'-Phosphoadenylyl sulfate  (cytosol)
   Genes: WP_074230288.1 or (WP_074231671.1 and WP_074231672.1)

7. Phosphoadenylyl-sulfate reductase (thioredoxin) (PAPSR), EC 1.8.4.8
   3'-Phosphoadenylyl sulfate + Reduced thioredoxin → 2 H+ + Adenosine 3',5'-bisphosphate + Sulfite + Oxidized thioredoxin  (cytosol)
   Genes: WP_034682284.1

8. 3',5'-bisphosphate nucleotidase (BPNT), EC 3.1.3.7
   H2O + Adenosine 3',5'-bisphosphate → AMP + Phosphate  (cytosol)
   Genes: WP_074230573.1

9. Sulfite reductase  NADPH2 (SULR), EC 1.8.1.2
   5 H+ + 3 NADPH + Sulfite → 3 H2O + Hydrogen sulfide + 3 NADP+  (cytosol)
   Genes: WP_074228920.1

10. Serine O-acetyltransferase (SERAT), EC 2.3.1.30
   Acetyl-CoA + L-Serine ⇌ O-Acetyl-L-serine + CoA  (cytosol)
   Genes: WP_066677091.1 or WP_074230875.1 or WP_074231405.1

Genes: WP_074230288.1, WP_074231671.1, WP_074231672.1, WP_074229162.1, WP_074229862.1, WP_074229942.1, WP_074231877.1, WP_074230573.1, WP_074229505.1, WP_074229887.1, WP_074230436.1, WP_074231014.1, WP_074229034.1, WP_034682284.1, WP_074232002.1, WP_066677091.1, WP_074230875.1, WP_074231405.1, WP_074228920.1